Pathway: Valine, leucine and isoleucine biosynthesis - Trichoplax adhaerens (placozoan)
KEGG pathway tad00290
Organism: Trichoplax adhaerens (placozoan) (Eukaryotes > Animals > other Eumetazoa > Placozoans)
Derived from the reference map by orthology, which does not show that the pathway is active here.
Class: Metabolism > Amino acid metabolism

## Reactions
  3-Methyl-2-oxobutanoic acid => L-Valine. L-Valine + 2-Oxoglutarate <=> 3-Methyl-2-oxobutanoic acid + L-Glutamate (R01214, EC 2.6.1.42). Catalysed by branched-chain amino acid aminotransferase: TRIADDRAFT_61621.
  (S)-3-Methyl-2-oxopentanoic acid => L-Isoleucine. L-Isoleucine + 2-Oxoglutarate <=> (S)-3-Methyl-2-oxopentanoic acid + L-Glutamate (R02199, EC 2.6.1.42). Catalysed by branched-chain amino acid aminotransferase: TRIADDRAFT_61621.
  L-Threonine => 2-Oxobutanoate. L-Threonine <=> 2-Oxobutanoate + Ammonia (R00996, EC 4.3.1.19). Catalysed by L-serine/L-threonine ammonia-lyase: TRIADDRAFT_28057.
  L-Leucine <=> 4-Methyl-2-oxopentanoate. L-Leucine + 2-Oxoglutarate <=> 4-Methyl-2-oxopentanoate + L-Glutamate (R01090, EC 2.6.1.42). Catalysed by branched-chain amino acid aminotransferase: TRIADDRAFT_61621.
